Organism: Catharus ustulatus. Proteins placed by automatic annotation (unreviewed entries).

Member: hyaluronan synthase (EC 2.4.1.212). Genes: HAS2 (A0A8C3ULI3)
  N-acetyl-beta-D-glucosaminyl-(1->4)-[hyaluronan](n) + UDP-alpha-D-glucuronate = [hyaluronan](n+1) + UDP + H(+) [RHEA:12528]
  [hyaluronan](n) + UDP-N-acetyl-alpha-D-glucosamine = N-acetyl-beta-D-glucosaminyl-(1->4)-[hyaluronan](n) + UDP + H(+) [RHEA:20465]

Pathway: hyaluronan biosynthesis (glycan biosynthesis) in Catharus ustulatus.
